Organism: Caldanaerobius fijiensis DSM 17918. Proteins placed by automatic annotation (unreviewed entries).

Other members. Genes: SAMN02746089_02164 (A0A1M5CNK5)

Pathway: menaquinone biosynthesis (quinol/quinone metabolism) in Caldanaerobius fijiensis DSM 17918.
